Organism: Homo sapiens

Components:
- MYO1B (Unconventional myosin-Ib, UniProt O43795)
- TMOD1 (Tropomodulin-1, UniProt P28289)
- PPP1R9B (Neurabin-2, UniProt Q96SB3)
- LRRFIP2 (Leucine-rich repeat flightless-interacting protein 2, UniProt Q9Y608)

hu.MAP: huMAP3_07337.1
Evidence: machine learning method evidence used in automatic assertion (ECO:0008004)

Complex: Predicted complex LRRFIP2-MYO1B-PPP1R9B-TMOD1
Complex Portal accession: CPX-16366